Threonine and Lysine Metabolism in Methylovulum psychrotolerans HV10 M2
Subsystem of EMBL GEMs Methylovulum psychrotolerans HV10 M2, a genome-scale metabolic model of Methylovulum psychrotolerans HV10 M2. It holds 12 reactions and 13 genes.
The model file names no subsystems; reactions are grouped by the subsystem or pathway that their identifiers have in BiGG, VMH, KEGG or MetaCyc, so a group may be only a fragment of its pathway.

reaction | equation | compartment | EC | gene rule | PMID
Aspartate-semialdehyde dehydrogenase | L-Aspartate 4-semialdehyde + Nicotinamide adenine dinucleotide phosphate + Phosphate <=> 4-Phospho-L-aspartate + H+ + Nicotinamide adenine dinucleotide phosphate - reduced | cytosol | 1.2.1.11 | WP_088617916.1 | -
Aspartate kinase | L-Aspartate + ATP <=> 4-Phospho-L-aspartate + ADP | cytosol | 2.7.2.4 | WP_088620060.1 | -
L-allo-threonine dehydrogenase | L-Allo-threonine + Nicotinamide adenine dinucleotide phosphate <=> L-2-Amino-3-oxobutanoate + H+ + Nicotinamide adenine dinucleotide phosphate - reduced | cytosol | 1.1.1.381 | WP_088618239.1 or WP_088620588.1 | -
Dihydrodipicolinate synthase | L-Aspartate 4-semialdehyde + Pyruvate => 2,3-Dihydrodipicolinate + H+ + 2 H2O | cytosol | - | WP_088618042.1 | -
Dihydrodipicolinate reductase (NADPH) | 2,3-Dihydrodipicolinate + H+ + Nicotinamide adenine dinucleotide phosphate - reduced => Nicotinamide adenine dinucleotide phosphate + 2,3,4,5-Tetrahydrodipicolinate | cytosol | 1.3.1.26 | WP_088618843.1 | -
Tetrahydrodipicolinate succinylase | H2O + Succinyl-CoA + 2,3,4,5-Tetrahydrodipicolinate => Coenzyme A + N-Succinyl-2-L-amino-6-oxoheptanedioate | cytosol | 2.3.1.117 | WP_088618370.1 | -
Succinyldiaminopimelate transaminase | 2-Oxoglutarate + N-Succinyl-LL-2,6-diaminoheptanedioate <=> L-Glutamate + N-Succinyl-2-L-amino-6-oxoheptanedioate | cytosol | 2.6.1.17 | WP_088618371.1 | -
Homoserine kinase | ATP + L-Homoserine => ADP + H+ + O-Phospho-L-homoserine | cytosol | 2.7.1.39 | WP_088619501.1 | -
Threonine synthase | H2O + O-Phospho-L-homoserine => Phosphate + L-Threonine | cytosol | 4.2.3.1 | WP_088618028.1 | -
Succinyl-diaminopimelate desuccinylase | H2O + N-Succinyl-LL-2,6-diaminoheptanedioate => LL-2,6-Diaminoheptanedioate + Succinate | cytosol | 3.5.1.18 | WP_088619425.1 | -
Diaminopimelate epimerase | LL-2,6-Diaminoheptanedioate <=> Meso-2,6-Diaminoheptanedioate | cytosol | 5.1.1.7 | - | -
Diaminopimelate decarboxylase | Meso-2,6-Diaminoheptanedioate + H+ => CO2 + L-Lysine | cytosol | 4.1.1.20 | WP_088619826.1 or WP_088621692.1 | -